Organism: Mycolicibacterium rutilum. Proteins placed by automatic annotation (unreviewed entries).

Sub-pathway: 7,8-dihydroneopterin triphosphate from GTP
Step 1 of 1: GTP cyclohydrolase I (EC 3.5.4.16). Genes: folE (SAMN04489835_1972, A0A1H6JM47)
  GTP + H2O = 7,8-dihydroneopterin 3'-triphosphate + formate + H(+) [RHEA:17473]

Pathway: 7,8-dihydroneopterin triphosphate biosynthesis (cofactor biosynthesis) in Mycolicibacterium rutilum.
